A KEGG organism pathway
Organism: Sphingobacterium bambusae (Prokaryotes > Bacteria > Bacteroidota > Sphingobacterium)
Derived from the reference map by orthology, which does not show that the pathway is active here.
Only part of this genome's gene assignments is listed here.

[Reactions]
* Phenylacetyl-CoA => 2-(1,2-Epoxy-1,2-dihydrophenyl)acetyl-CoA. Phenylacetyl-CoA + Oxygen + NADPH + H+ <=> 2-(1,2-Epoxy-1,2-dihydrophenyl)acetyl-CoA + H2O + NADP+ (R09838, EC 1.14.13.149). Catalysed by ring-1,2-phenylacetyl-CoA epoxidase subunit PaaE: SCB77_00400.
* Phenylpyruvate <=> L-Phenylalanine. L-Phenylalanine + 2-Oxoglutarate <=> Phenylpyruvate + L-Glutamate (R00694, EC 2.6.1.1, 2.6.1.9). Catalysed by aspartate aminotransferase: SCB77_18755, SCB77_20165; histidinol-phosphate aminotransferase: SCB77_22585.
* L-Phenylalanine => 2-Phenylacetamide. L-Phenylalanine + Oxygen <=> 2-Phenylacetamide + CO2 (R00698, EC 1.11.1.21). Catalysed by catalase-peroxidase: katG (SCB77_00675).

Name of this pathway: Phenylalanine metabolism - Sphingobacterium bambusae
KEGG pathway sbam00360
Class: Metabolism > Amino acid metabolism
